S-adenosyl-L-methionine biosynthesis in Methanosphaera stadtmanae DSM 3091

Class: Amino-acid biosynthesis. Proteins placed by automatic annotation (unreviewed entries).

Member: S-inosyl-L-homocysteine hydrolase (EC 3.13.1.9). Genes: ahcY (Msp_1085, Q2NFD5)
  S-inosyl-L-homocysteine + H2O = L-homocysteine + inosine [RHEA:59828]
